# Protein translocation > chloroplast > inner envelope TIC translocation system > redox regulon complex > component Tic32

Organism: Beta vulgaris
Source: MapMan bin assignment (PLAZA 5.0)

Genes assigned to this bin (1):
- EL10Ac3g05594

Identifier: 23.1.3.5.1
Parent bin: Protein translocation > chloroplast > inner envelope TIC translocation system > redox regulon complex
